# Protein biosynthesis > ribosome biogenesis > small ribosomal subunit (SSU) > SSU proteome > component RPS13

Organism: Brassica oleracea
Source: MapMan bin assignment (PLAZA 5.0)

Genes assigned to this bin (5):
BolC4t22250H BolC4t24746H BolC4t28654H BolC6t37866H BolC8t51160H

Identifier: 17.1.3.1.14
Parent bin: Protein biosynthesis > ribosome biogenesis > small ribosomal subunit (SSU) > SSU proteome
